MapMan bin: Cytoskeleton organisation > nuclear dynamics
Species: Arabidopsis thaliana
Database: MapMan bin assignment (PLAZA 5.0)
Identifier: 20.4
Parent bin: Cytoskeleton organisation
Child terms with annotated genes: Cytoskeleton organisation > nuclear dynamics > nuclear envelope to cytoskeleton bridging (2); Cytoskeleton organisation > nuclear dynamics > nuclear movement (7); Cytoskeleton organisation > nuclear dynamics > nuclear shape determination (13)

Cytoskeleton organisation > nuclear dynamics > nuclear envelope to cytoskeleton bridging (2):
AT3G03970 AT1G54385

Cytoskeleton organisation > nuclear dynamics > nuclear movement (7):
SUN1, SUN2, WIP1, WIP2, WIP3, WIT1, WIT2

Cytoskeleton organisation > nuclear dynamics > nuclear shape determination (13):
AT1G09470 AT1G09483 AT1G22882 AT1G71360 AT3G05830 AT4G23950 AT4G31430 AT5G26770 ATBCAT-5 LINC1 LINC2 LINC3 LINC4
